# RNA biosynthesis > transcriptional regulation > transcription factor (PHD)

Organism: Carpinus fangiana
Source: MapMan bin assignment (PLAZA 5.0)

Genes assigned to this bin (7):
Cfa007781 Cfa009825 Cfa010099 Cfa010455 Cfa020921 Cfa021493 Cfa022224

Identifier: 15.5.29
Parent bin: RNA biosynthesis > transcriptional regulation
